# Virion - Ebolavirus, Lyssavirus and Morbillivirus - Xiphophorus maculatus (southern platyfish)
KEGG pathway xma03265
Organism: Xiphophorus maculatus (southern platyfish) (Eukaryotes > Animals > Fishes > other Teleostei)
Projected from a reference pathway through KEGG orthologs, so not all of it need apply to this organism.
Class: Genetic Information Processing > Information processing in viruses

Genes:
- ngfrb (102224526): tumor necrosis factor receptor superfamily member 16-like [K02583]
- ngfra (102235630): tumor necrosis factor receptor superfamily member 16 [K02583]
- nradd (102238401): tumor necrosis factor receptor superfamily member 16-like [K02583]
- 102227137: membrane cofactor protein-like isoform X1 [K04007]
- 102229824: membrane cofactor protein-like [K04007]
- chrna1 (102237054): nicotinic acetylcholine receptor alpha-1 [K04803]
- ncam3 (102216985): neural cell adhesion molecule 1-like isoform X1 [K06491]
- ncam1b (102231890): neural cell adhesion molecule 1 isoform X1 [K06491]
- ncam1a (102233433): neural cell adhesion molecule 1-like isoform X9 [K06491]
- ncam2 (102235248): neural cell adhesion molecule 2 isoform X1 [K06491]
- 111608715: CD209 antigen-like protein E [K06563]
- nectin4b (102221191): nectin-4-like isoform X1 [K06593]
- nectin4a (106699654): nectin-4-like isoform X2 [K06593]
- npc1 (102226228): Niemann-Pick C1 protein [K12385]
